Organism: Velazquezella soli. Proteins placed by automatic annotation (unreviewed entries).

Member: lipid IVA 3-deoxy-D-manno-octulosonic acid transferase (EC 2.4.99.12). Genes: F4695_000938 (A0A7X0JHC3)
  lipid IVA (E. coli) + CMP-3-deoxy-beta-D-manno-octulosonate = alpha-Kdo-(2->6)-lipid IVA (E. coli) + CMP + H(+) [RHEA:28066]

Pathway: LPS core biosynthesis (bacterial outer membrane biogenesis) in Velazquezella soli.
